Organism: Paremcibacter congregatus. Proteins placed by automatic annotation (unreviewed entries).

Member: glycerol-3-phosphate dehydrogenase [NAD(P)(+)] (EC 1.1.1.94); glycerol-3-phosphate dehydrogenase (NAD(+)) (EC 1.1.1.8). Genes: gpsA (CRD36_13510, A0A2G4YPH0)
  sn-glycerol 3-phosphate + NAD(+) = dihydroxyacetone phosphate + NADH + H(+) [RHEA:11092]
  sn-glycerol 3-phosphate + NADP(+) = dihydroxyacetone phosphate + NADPH + H(+) [RHEA:11096]

Pathway: glycerophospholipid metabolism (membrane lipid metabolism) in Paremcibacter congregatus.
